L-kynurenine degradation in Echeneis naucrates

Class: Amino-acid degradation. Proteins placed by automatic annotation (unreviewed entries).

Sub-pathway: L-alanine and anthranilate from L-kynurenine
Step 1 of 1: kynureninase (EC 3.7.1.3). Genes: kynu (A0A665SUW3)
  L-kynurenine + H2O = anthranilate + L-alanine + H(+) [RHEA:16813]
  3-hydroxy-L-kynurenine + H2O = 3-hydroxyanthranilate + L-alanine + H(+) [RHEA:25143]
Step 1 of 1: kynureninase (EC 3.7.1.3). Genes: kynu (A0A665TBW3)
  3-hydroxy-L-kynurenine + H2O = 3-hydroxyanthranilate + L-alanine + H(+) [RHEA:25143]
  L-kynurenine + H2O = anthranilate + L-alanine + H(+) [RHEA:16813]

Sub-pathway: kynurenate from L-kynurenine
Step 1 of 2: kynurenine--oxoglutarate transaminase (EC 2.6.1.7); cysteine-S-conjugate beta-lyase (EC 4.4.1.13); kynurenine--glyoxylate transaminase (EC 2.6.1.63). Genes: kyat3 (A0A665W8M3)
  L-kynurenine + 2-oxoglutarate = kynurenate + L-glutamate + H2O [RHEA:65560]
  an S-substituted L-cysteine + H2O = a thiol + pyruvate + NH4(+) [RHEA:18121]
  L-kynurenine + glyoxylate = kynurenate + glycine + H2O [RHEA:65896]
  3-hydroxy-L-kynurenine + glyoxylate = xanthurenate + glycine + H2O [RHEA:65900]
